L-phenylalanine degradation in Nocardioides cavernaquae

Class: Amino-acid degradation. Proteins placed by automatic annotation (unreviewed entries).

Other members. Genes: fahA (D4739_07790, A0A3A5H605)
